Pyrimidine biosynthesis in Starkeya novella DSM 506

Genome GCF_000092925.1 (Alphaproteobacteria); 9 of 10 orthologous groups present.

- PyrB, Asparta (COG0540; Hte carbamoyltransferase, catalytic subunit): SNOV_RS07580 (WP_013166332.1, 317 aa)
- AllB, Dihydroorotase (COG0044; EC 3.5.2.3): SNOV_RS07575 (WP_013166331.1, 432 aa), SNOV_RS19295 (WP_013168648.1, 457 aa), SNOV_RS20805 (WP_013168950.1, 485 aa), SNOV_RS21230 (WP_013169032.1, 475 aa)
- PyrD, Dihydroorotate dehydrogenase (COG0167; EC 1.3.5.2): SNOV_RS00335 (WP_013164907.1, 363 aa)
- PyrE, Orotate phosphoribosyltransferase (COG0461; EC 2.4.2.10): SNOV_RS08160 (WP_013166441.1, 197 aa)
- PyrF, Orotidine-5'-phosphate decarboxylase (COG0284; EC 4.1.1.23): SNOV_RS20025 (WP_013168794.1, 242 aa)
- Adk, Adenylate kinase (COG0563; EC 2.7.4.3): SNOV_RS07340 (WP_013166283.1, 194 aa)
- PyrH, Uridylate kinase (COG0528; EC 2.7.4.22): SNOV_RS09190 (WP_013166644.1, 244 aa)
- Ndk, Nucleoside diphosphate kinase (COG0105; EC 2.7.4.6): SNOV_RS05540 (WP_013165931.1, 140 aa)
- PyrG, CTP synthase (UTP-ammonia lyase) (COG0504; EC 6.3.4.2): SNOV_RS09060 (WP_013166618.1, 542 aa)
Not found in this genome: PyrC (COG0418)
